A KEGG organism pathway
Organism: Macrococcus sp. IME1552 (Prokaryotes > Bacteria > Bacilli > Macrococcus)
Projected from a reference pathway through KEGG orthologs, so not all of it need apply to this organism.

Reactions
- Succinate + Quinone => Fumarate + Hydroquinone. Quinone + Succinate <=> Hydroquinone + Fumarate (R02164, EC 1.3.5.1). Catalysed by succinate dehydrogenase flavoprotein subunit: BHM04_02325; succinate dehydrogenase iron-sulfur subunit: BHM04_02330; succinate dehydrogenase cytochrome b subunit: BHM04_02320.

Other genes on the map
- BHM04_06690: NADH dehydrogenase [K03885; EC 1.6.5.9]
- BHM04_06705: NADH dehydrogenase [K03885; EC 1.6.5.9]
- BHM04_03535: menaquinol-cytochrome C reductase [K03886; EC 7.1.1.8]
- BHM04_03540: cytochrome b6 [K03887; EC 7.1.1.8]
- BHM04_03545: cytochrome C oxidase Cbb3 [K03888; EC 7.1.1.8]
- BHM04_05810: protoheme IX farnesyltransferase [K02257; EC 2.5.1.141]
- BHM04_05790: cytochrome B6 [K02277; EC 7.1.1.9]
- BHM04_05795: cytochrome B oxidoreductase [K02276; EC 7.1.1.9]
- BHM04_03660: cytochrome C [K02274; EC 7.1.1.9]
- BHM04_05800: cytochrome c oxidase subunit I [K02274; EC 7.1.1.9]
- BHM04_03665: cytochrome B5 [K02275; EC 7.1.1.9]
- BHM04_05805: cytochrome c oxidase subunit II [K02275; EC 7.1.1.9]
- BHM04_05815: heme A synthase [K02259; EC 1.17.99.9]
- BHM04_05965: cytochrome D ubiquinol oxidase subunit I [K00425; EC 7.1.1.7]
- BHM04_05960: cytochrome D ubiquinol oxidase subunit II [K00426; EC 7.1.1.7]
- BHM04_12140: F0F1 ATP synthase subunit alpha [K02111; EC 7.1.2.2, 7.2.2.1]
- BHM04_12150: F0F1 ATP synthase subunit beta [K02112; EC 7.1.2.2, 7.2.2.1]
- BHM04_12145: F0F1 ATP synthase subunit gamma [K02115]
- BHM04_12135: ATP synthase F1 subunit delta [K02113]
- BHM04_12155: F0F1 ATP synthase subunit epsilon [K02114]
- BHM04_12120: F0F1 ATP synthase subunit A [K02108]
- BHM04_12130: ATP synthase F0 subunit B [K02109]
- BHM04_12125: F0F1 ATP synthase subunit C [K02110]
- BHM04_00390: manganese-dependent inorganic pyrophosphatase [K15986; EC 3.6.1.1]
- BHM04_00985: RNA degradosome polyphosphate kinase [K00937; EC 2.7.4.1]

This pathway is Oxidative phosphorylation - Macrococcus sp. IME1552.
KEGG pathway macr00190
Class: Metabolism > Energy metabolism

Modules complete in this genome
- Cytochrome bc1 complex respiratory unit (M00151)
- Cytochrome c oxidase, prokaryotes (M00155)
- F-type ATPase, prokaryotes and chloroplasts (M00157)
